Path2Models BMID000000142770: Naphthalene degradation
Organism: Francisella cf. novicida (strain Fx1)
2 reactions and 1 gene.
The model assigns no subsystems; reactions are grouped by the KEGG pathway of their KEGG reaction, so a group may be only a fragment of its pathway. Arrows are two-way because the pipeline did not curate directions.

reaction | equation | compartment | EC | gene rule | PMID
1-hydroxymethylnaphthalene:NAD+ oxidoreductase | H(+) + NADH(2-) + 1-naphthaldehyde <=> (1-naphthyl)methanol + NAD(+) | intracellular | 1.1.1.1 | FNFX1_0402 | -
(2-naphthyl)methanol:NAD+ oxidoreductase | H(+) + NADH(2-) + 2-naphthaldehyde <=> (2-naphthyl)methanol + NAD(+) | intracellular | 1.1.1.1, 1.1.1.90 | FNFX1_0402 | -